# Glycosaminoglycan degradation - Pistacia vera (pistachio)
KEGG pathway pvy00531
Organism: Pistacia vera (pistachio) (Eukaryotes > Plants > Eudicots > Sumac family)
Projected from a reference pathway through KEGG orthologs, so not all of it need apply to this organism.
Class: Metabolism > Glycan biosynthesis and metabolism

## Keratan sulfate degradation (module M00079, partly present)
(1) Keratan sulfate => (Gal)2 (GlcNAc)2 (S)3. Reaction R07805. No gene is listed for this step.
(2) (Gal)2 (GlcNAc)2 (S)3 => (Gal)2 (GlcNAc)2 (S)2. Reaction R07806. No gene is listed for this step.
(3) (Gal)2 (GlcNAc)2 (S)2 => (Gal)1 (GlcNAc)2 (S)2. G01977 + H2O <=> G13073 + D-Galactose (R07807, EC 3.2.1.23). Catalysed by beta-galactosidase: 116121626.
(4) (Gal)1 (GlcNAc)2 (S)2 => (Gal)1 (GlcNAc)2 (S)1. Reaction R07808. No gene is listed for this step.
(5) (Gal)1 (GlcNAc)2 (S)1 => (Gal)1 (GlcNAc)1 (S)1. G13074 + H2O <=> G01391 + N-Acetyl-D-glucosamine (R07809, EC 3.2.1.52). Catalysed by hexosaminidase: 116112265, 116125770, 116125794, 116146532.
  Alternative to steps 4-5: (Gal)1 (GlcNAc)2 (S)2 => (Gal)1 (GlcNAc)1 (S)1. G13073 + H2O <=> G01391 + N-Acetyl-D-glucosamine 6-sulfate (R07810, EC 3.2.1.52). Catalysed by hexosaminidase: 116112265, 116125770, 116125794, 116146532.

## Further reactions
  Heparan sulfate <=> (GlcA)2 (GlcN)1 (GlcNAc)1 (LIdoA)1 (S)4. Heparan sulfate + H2O <=> Heparan sulfate + G13034 (R07811, EC 3.2.1.166). Catalysed by heparanase: 116107765, 116110729, 116127842, 116138112.
  (GlcA)2 (GlcNAc)2 (S)2 => (GlcA)2 (GlcNAc)1 (S)2. G13038 + H2O <=> G13039 + N-Acetyl-D-glucosamine (R07816, EC 3.2.1.50). Catalysed by alpha-N-acetylglucosaminidase: 116108846, 116132225.
